A KEGG organism pathway
Organism: Pyramidobacter piscolens (Prokaryotes > Bacteria > Synergistota > Pyramidobacter)
Genes are placed on KEGG's reference pathway by orthology. The organism may not use every step.

## Reaction sequence 1
Step 1: Starch => D-Glucose 1-phosphate. Starch + Orthophosphate <=> Amylose + D-Glucose 1-phosphate (R02111, EC 2.4.1.1). Catalysed by glycogen phosphorylase/synthase: CE91St28_05140.
Step 2: D-Glucose 1-phosphate <=> D-Glucose 6-phosphate (R08639, EC 5.4.2.2). Catalysed by phosphoglucomutase: pgm (CE91St28_08220); phosphomannomutase / phosphoglucomutase: CE91St28_18600.

## Further reactions
- UDP-glucose => Amylose. UDP-glucose + Amylose <=> UDP + Amylose (R00292, EC 2.4.1.11). Catalysed by glycogen phosphorylase/synthase: CE91St28_05140.
- D-Glucose => D-Glucose 6-phosphate. ATP + D-Glucose <=> ADP + D-Glucose 6-phosphate (R00299, EC 2.7.1.2). Catalysed by glucokinase: CE91St28_22820.
- beta-D-Glucose 1-phosphate <=> D-Glucose 6-phosphate (R11310, EC 5.4.2.6). Catalysed by beta-phosphoglucomutase: CE91St28_11130.
- D-Glucose 6-phosphate <=> D-Fructose 6-phosphate (R00771, EC 5.3.1.9). Catalysed by glucose-6-phosphate isomerase: CE91St28_17990.
- Starch <=> Dextrin + Maltose (R02112, EC 3.2.1.1). Catalysed by alpha-amylase: CE91St28_05150.
- Maltodextrin => Maltose. Maltodextrin + H2O <=> Maltose (R11262, EC 3.2.1.1). Catalysed by alpha-amylase: CE91St28_05150.
- D-Fructose => D-Fructose 6-phosphate. ATP + D-Fructose <=> ADP + D-Fructose 6-phosphate (R00760, EC 2.7.1.4). Catalysed by fructokinase: CE91St28_20340.

This pathway is Starch and sucrose metabolism - Pyramidobacter piscolens.
KEGG pathway ppio00500
Class: Metabolism > Carbohydrate metabolism
